Pathway: Alanine, aspartate and glutamate metabolism - Planococcus faecalis
KEGG pathway pfae00250
Organism: Planococcus faecalis (Prokaryotes > Bacteria > Bacilli > Planococcus)
Projected from a reference pathway through KEGG orthologs, so not all of it need apply to this organism.
Class: Metabolism > Amino acid metabolism

Reactions
* Succinate semialdehyde => Succinate. Succinate semialdehyde + NAD+ + H2O <=> Succinate + NADH + H+ (R00713, EC 1.2.1.16). Catalysed by succinate-semialdehyde dehydrogenase / glutarate-semialdehyde dehydrogenase: gabD (AJGP001_12735).
* Succinate semialdehyde => Succinate. Succinate semialdehyde + NADP+ + H2O <=> Succinate + NADPH + H+ (R00714, EC 1.2.1.16, 1.2.1.79). Catalysed by succinate-semialdehyde dehydrogenase / glutarate-semialdehyde dehydrogenase: gabD.
* L-Glutamate <=> Ammonia + 2-Oxoglutarate. L-Glutamate + NAD+ + H2O <=> 2-Oxoglutarate + Ammonia + NADH + H+ (R00243, EC 1.4.1.2, 1.4.1.3). Catalysed by glutamate dehydrogenase: AJGP001_05960; glutamate dehydrogenase (NAD(P)+): AJGP001_01835.
* L-Glutamate <=> Ammonia + 2-Oxoglutarate. L-Glutamate + NADP+ + H2O <=> 2-Oxoglutarate + Ammonia + NADPH + H+ (R00248, EC 1.4.1.13, 1.4.1.3, 1.4.1.4). Catalysed by glutamate dehydrogenase (NAD(P)+): AJGP001_01835; glutamate dehydrogenase (NADP+): AJGP001_04125; glutamate synthase (NADPH) large chain: AJGP001_15490; glutamate synthase (NADPH) small chain: AJGP001_15485.
* L-Glutamine + 2-Oxoglutarate => L-Glutamate. 2 L-Glutamate + NADP+ <=> L-Glutamine + 2-Oxoglutarate + NADPH + H+ (R00114, EC 1.4.1.13). Catalysed by glutamate synthase (NADPH) large chain: AJGP001_15490; glutamate synthase (NADPH) small chain: AJGP001_15485.
* L-Glutamate => L-Glutamine. ATP + L-Glutamate + Ammonia <=> ADP + Orthophosphate + L-Glutamine (R00253, EC 6.3.1.2). Catalysed by glutamine synthetase: AJGP001_11050.
* L-Glutamine => Ammonia + L-Glutamate. L-Glutamine + H2O <=> L-Glutamate + Ammonia (R00256, EC 3.5.1.2, 6.3.5.5). Catalysed by glutaminase: AJGP001_14670; carbamoyl-phosphate synthase large subunit: AJGP001_00305, AJGP001_11610; carbamoyl-phosphate synthase small subunit: AJGP001_00310, AJGP001_11615; phosphoribosylformylglycinamidine synthase subunit PurQ / glutaminase: AJGP001_04625.
* L-Glutamine => Carbamoyl phosphate. 2 ATP + L-Glutamine + HCO3- + H2O <=> 2 ADP + Orthophosphate + L-Glutamate + Carbamoyl phosphate (R00575, EC 6.3.5.5). Catalysed by carbamoyl-phosphate synthase large subunit: AJGP001_00305, AJGP001_11610; carbamoyl-phosphate synthase small subunit: AJGP001_00310, AJGP001_11615.
* 2-Oxoglutaramate => 2-Oxoglutarate. 2-Oxoglutaramate + H2O <=> 2-Oxoglutarate + Ammonia (R00269, EC 3.5.1.3). Catalysed by omega-amidase: AJGP001_15285.
* L-Glutamine => D-Glucosamine 6-phosphate. L-Glutamine + D-Fructose 6-phosphate <=> L-Glutamate + D-Glucosamine 6-phosphate (R00768, EC 2.6.1.16). Catalysed by glutamine---fructose-6-phosphate transaminase (isomerizing): AJGP001_00955.
* L-Glutamine => 5-Phosphoribosylamine. 5-Phosphoribosylamine + Diphosphate + L-Glutamate <=> L-Glutamine + 5-Phospho-alpha-D-ribose 1-diphosphate + H2O (R01072, EC 2.4.2.14). Catalysed by amidophosphoribosyltransferase: AJGP001_04635.
* (S)-1-Pyrroline-5-carboxylate <=> L-Glutamate. (S)-1-Pyrroline-5-carboxylate + NAD+ + 2 H2O <=> L-Glutamate + NADH + H+ (R00707, EC 1.2.1.88). Catalysed by 1-pyrroline-5-carboxylate dehydrogenase: AJGP001_05950.
* (S)-1-Pyrroline-5-carboxylate <=> L-Glutamate. (S)-1-Pyrroline-5-carboxylate + NADP+ + 2 H2O <=> L-Glutamate + NADPH + H+ (R00708, EC 1.2.1.88). Catalysed by 1-pyrroline-5-carboxylate dehydrogenase: AJGP001_05950.
* Pyruvate => L-Alanine. L-Alanine + NAD+ + H2O <=> Pyruvate + Ammonia + NADH + H+ (R00396, EC 1.4.1.1). Catalysed by alanine dehydrogenase: AJGP001_08905.
* 2-Oxosuccinamate => Oxaloacetate. 2-Oxosuccinamate + H2O <=> Oxaloacetate + Ammonia (R00348, EC 3.5.1.3). Catalysed by omega-amidase: AJGP001_15285.
* L-Aspartate <=> Oxaloacetate. L-Aspartate + 2-Oxoglutarate <=> Oxaloacetate + L-Glutamate (R00355, EC 2.6.1.1). Catalysed by aspartate aminotransferase: AJGP001_10235.
* L-Asparagine => L-Aspartate. L-Asparagine + H2O <=> L-Aspartate + Ammonia (R00485, EC 3.5.1.1). Catalysed by L-asparaginase: AJGP001_10445.
* L-Aspartate => N6-(1,2-Dicarboxyethyl)-AMP. GTP + IMP + L-Aspartate <=> GDP + Orthophosphate + N6-(1,2-Dicarboxyethyl)-AMP (R01135, EC 6.3.4.4). Catalysed by adenylosuccinate synthase: AJGP001_17235.
* N6-(1,2-Dicarboxyethyl)-AMP => Fumarate. N6-(1,2-Dicarboxyethyl)-AMP <=> Fumarate + AMP (R01083, EC 4.3.2.2). Catalysed by adenylosuccinate lyase: AJGP001_04610.
* L-Aspartate => N-Carbamoyl-L-aspartate. Carbamoyl phosphate + L-Aspartate <=> Orthophosphate + N-Carbamoyl-L-aspartate (R01397, EC 2.1.3.2). Catalysed by aspartate carbamoyltransferase catalytic subunit: AJGP001_11625.
* L-Aspartate => N-(L-Arginino)succinate. ATP + L-Citrulline + L-Aspartate <=> AMP + Diphosphate + N-(L-Arginino)succinate (R01954, EC 6.3.4.5). Catalysed by argininosuccinate synthase: AJGP001_08115.
* N-(L-Arginino)succinate => Fumarate. N-(L-Arginino)succinate <=> Fumarate + L-Arginine (R01086, EC 4.3.2.1). Catalysed by argininosuccinate lyase: AJGP001_08120.

Compounds on the reference map, across all species
Ammonia; Pyruvate; L-Glutamate; 2-Oxoglutarate; Oxaloacetate; L-Alanine; Succinate; L-Aspartate; L-Glutamine; Fumarate; L-Asparagine; Citrate; Carbamoyl phosphate; Succinate semialdehyde; 4-Aminobutanoate; D-Glucosamine 6-phosphate; D-Aspartate; N-Carbamoyl-L-aspartate; 2-Oxoglutaramate; N-Acetyl-L-aspartate; 2-Oxosuccinamate; 5-Phosphoribosylamine; N-(L-Arginino)succinate; N6-(1,2-Dicarboxyethyl)-AMP; (S)-1-Pyrroline-5-carboxylate; N-Acetylaspartylglutamate; beta-Citryl-L-glutamate; N-Acetylaspartylglutamylglutamate

Related pathways
* Glycolysis / Gluconeogenesis; Citrate cycle (TCA cycle); Arginine biosynthesis; Purine metabolism; Pyrimidine metabolism; Glycine, serine and threonine metabolism; Monobactam biosynthesis; Lysine biosynthesis; Arginine and proline metabolism; Histidine metabolism; beta-Alanine metabolism; Cyanoamino acid metabolism; D-Amino acid metabolism; Glutathione metabolism; Amino sugar and nucleotide sugar metabolism; Pyruvate metabolism; Glyoxylate and dicarboxylate metabolism; Butanoate metabolism; C5-Branched dibasic acid metabolism; Nicotinate and nicotinamide metabolism; Pantothenate and CoA biosynthesis; Porphyrin metabolism; Nitrogen metabolism
